Organism: Georgenia soli. Proteins placed by automatic annotation (unreviewed entries).

Other members. Genes: ATJ97_1619 (A0A2A9EJK5)

Pathway: phytoene biosynthesis (carotenoid biosynthesis) in Georgenia soli.
